# Protein modification > phosphorylation > TKL protein kinase superfamily > RLCK-VIII receptor-like protein kinase families > receptor-like protein kinase (RLCK-VIII)

Organism: Beta vulgaris
Source: MapMan bin assignment (PLAZA 5.0)

Genes assigned to this bin (4):
EL10Ac3g06263 EL10Ac3g06312 EL10Ac3g06888 EL10Ac5g12707

Identifier: 18.4.1.38.1
Parent bin: Protein modification > phosphorylation > TKL protein kinase superfamily > RLCK-VIII receptor-like protein kinase families
